Organism: Mycobacterium shottsii. Proteins placed by automatic annotation (unreviewed entries).

Sub-pathway: CO(2) and NH(3) from urea (urease route)
Step 1 of 1: urease (EC 3.5.1.5). Genes: ureB (MSHO_40660, A0A7I7LFC0), ureA (MSHO_40650, A0A7I7LGH4), ureC (MSHO_40670, A0A7I7LGY4)
  urea + 2 H2O + H(+) = hydrogencarbonate + 2 NH4(+) [RHEA:20557]

Pathway: urea degradation (nitrogen metabolism) in Mycobacterium shottsii.
